MapMan bin: Vesicle trafficking > multi-pathway trafficking regulation > target membrane fusion > SNARE membrane fusion complexes > non-SNARE-type phytolongin
Species: Oryza sativa Japonica Group
Database: MapMan bin assignment (MapMan store resource 541)
Identifier: 22.5.3.1.6
Parent bin: Vesicle trafficking > multi-pathway trafficking regulation > target membrane fusion > SNARE membrane fusion complexes

Genes assigned to this bin (1):
- LOC4344478 (phytolongin Phyl1.1)
